Protein homeostasis > proteolysis > serine-type peptidase activities > chloroplast Clp-type protease complex > adaptor component ClpS
Cardamine hirsuta, MapMan bin assignment (PLAZA 5.0)

Identifier: 19.4.2.9.6
Parent bin: Protein homeostasis > proteolysis > serine-type peptidase activities > chloroplast Clp-type protease complex

Genes assigned to this bin (1):
- CARHR061470
